Cell division > cell cycle organisation > chromosome segregation > centromere assembly and maintenance > chromosome passenger complex (CPC)
Marchantia polymorpha, MapMan bin assignment (MapMan store resource 538)

Identifier: 13.2.3.2.1
Parent bin: Cell division > cell cycle organisation > chromosome segregation > centromere assembly and maintenance
Child terms with annotated genes: Cell division > cell cycle organisation > chromosome segregation > centromere assembly and maintenance > chromosome passenger complex (CPC) > component INCENP/WYRD (1); Cell division > cell cycle organisation > chromosome segregation > centromere assembly and maintenance > chromosome passenger complex (CPC) > component BORR (1)

Cell division > cell cycle organisation > chromosome segregation > centromere assembly and maintenance > chromosome passenger complex (CPC) > component INCENP/WYRD (1):
mapoly0020s0135

Cell division > cell cycle organisation > chromosome segregation > centromere assembly and maintenance > chromosome passenger complex (CPC) > component BORR (1):
mapoly0076s0033
